EMBL GEMs Kyrpidia tusciae DSM 2912: Anaplerotic Reactions
Organism: Kyrpidia tusciae DSM 2912
7 reactions and 9 genes.
The model file names no subsystems; reactions are grouped by the subsystem or pathway that their identifiers have in BiGG, VMH, KEGG or MetaCyc, so a group may be only a fragment of its pathway.

1. Isocitrate lyase (ICL), EC 4.1.3.1
   Isocitrate => Glyoxylate + Succinate  (cytosol)
   Genes: WP_013075032.1

2. Malate synthase (MALS), EC 2.3.3.9
   Acetyl-CoA + Glyoxylate + H2O => CoA + H+ + L-Malate  (cytosol)
   Genes: WP_013075034.1 or WP_041303752.1

3. Malic enzyme (NAD) (ME1), EC 1.1.1.39
   L-Malate + NAD+ => CO2 + NADH + Pyruvate  (cytosol)
   Genes: WP_013076382.1

4. Malic enzyme (NADP) (ME2), EC 1.1.1.40
   L-Malate + NADP+ => CO2 + NADPH + Pyruvate  (cytosol)
   Genes: WP_013076382.1

5. Inorganic diphosphatase (PPA), EC 3.6.1.1
   H2O + Diphosphate => H+ + 2 Phosphate  (cytosol)
   Genes: WP_013074151.1 or WP_013074642.1 or WP_013076385.1 or WP_083780037.1

6. Inorganic triphosphatase (PPA2), EC 3.6.1.25
   H2O + Inorganic triphosphate => H+ + Phosphate + Diphosphate  (cytosol)
   Genes: WP_083780037.1

7. Phosphoenolpyruvate carboxykinase (PPCK), EC 4.1.1.49
   ATP + Oxaloacetate => ADP + CO2 + Phosphoenolpyruvate  (cytosol)
   Genes: WP_013076393.1

Genes: WP_013075032.1, WP_013075034.1, WP_041303752.1, WP_013076382.1, WP_013074151.1, WP_013074642.1, WP_013076385.1, WP_083780037.1, WP_013076393.1